Organism: Eragrostis curvula
Source: MapMan bin assignment (PLAZA 5.0)

Genes assigned to this bin (2):
- EJB05_08502
- EJB05_08506

MapMan bin: Multi-process regulation > phosphatidylinositol and inositol phosphate system > biosynthesis > phosphatidylinositol kinase activities > phosphatidylinositol 3-kinase (VPS34)
Identifier: 27.5.1.4.1
Parent bin: Multi-process regulation > phosphatidylinositol and inositol phosphate system > biosynthesis > phosphatidylinositol kinase activities
